# Nucleotide metabolism > pyrimidines > de novo biosynthesis > aspartate transcarbamoylase (ATC)

Organism: Chenopodium quinoa
Source: MapMan bin assignment (MapMan store resource 546)

Genes assigned to this bin (2):
- aur62020382-ra
- aur62015837-ra

Identifier: 6.2.1.2
Parent bin: Nucleotide metabolism > pyrimidines > de novo biosynthesis
